Taurine and hypotaurine metabolism in unclassified Prevotella (metagenomic species pangenome msp_0746)
Subsystem of Gut microbiome atlas model msp_0746, a genome-scale metabolic model of unclassified Prevotella (metagenomic species pangenome msp_0746). It holds 3 reactions.
The model file names no subsystems; reactions are grouped by the subsystem or pathway that their identifiers have in BiGG, VMH, KEGG or MetaCyc, so a group may be only a fragment of its pathway.

1. Acetyl-CoA:orthophosphate acetyltransferase (rxn00173), EC 2.3.1.8
   Phosphate + Acetyl-CoA + H+ ⇌ CoA + Acetylphosphate  (cytosol)

2. ATP:acetate phosphotransferase (rxn00225), EC 2.7.2.1, 2.7.2.15
   ADP + Acetylphosphate → ATP + Acetate + H+  (cytosol)

3. rxn01758
   H2O + NAD + 3-Sulfinoalanine → NADH + H+ + L-Cysteate  (cytosol)